Mycolic acid biosynthesis in Amycolatopsis alba DSM 44262

Class: Lipid metabolism. Proteins placed by automatic annotation (unreviewed entries).

Member: enoyl-[acyl-carrier-protein] reductase (NADH) (EC 1.3.1.9). Genes: CFP75_36705 (A0A229RBI7), CFP75_04525 (A0A229S630)
  a 2,3-saturated acyl-[ACP] + NAD(+) = a (2E)-enoyl-[ACP] + NADH + H(+) [RHEA:10240]
